NAD(+) biosynthesis in Fructobacillus ficulneus

Class: Cofactor biosynthesis. Proteins placed by automatic annotation (unreviewed entries).

Sub-pathway: NAD(+) from deamido-NAD(+) (ammonia route)
Step 1 of 1: NAD(+) synthase (EC 6.3.1.5). Genes: nadE (FFIC_230740, A0A0K8MIA3)
  deamido-NAD(+) + NH4(+) + ATP = AMP + diphosphate + NAD(+) + H(+) [RHEA:21188]

Sub-pathway: nicotinate D-ribonucleotide from nicotinate
Step 1 of 1: nicotinate phosphoribosyltransferase (EC 6.3.4.21). Genes: FFIC_230750 (A0A0K8MGD6)
  5-phospho-alpha-D-ribose 1-diphosphate + nicotinate + ATP + H2O = nicotinate beta-D-ribonucleotide + ADP + phosphate + diphosphate [RHEA:36163]
